Organism: Ancylomarina salipaludis. Proteins placed by automatic annotation (unreviewed entries).

Sub-pathway: GMP from XMP (L-Gln route)
Step 1 of 1: GMP synthase (glutamine-hydrolyzing) (EC 6.3.5.2). Genes: guaA (EO244_13470, A0A4Q1JJ78)
  XMP + L-glutamine + ATP + H2O = GMP + L-glutamate + AMP + diphosphate + 2 H(+) [RHEA:11680]

Pathway: GMP biosynthesis (purine metabolism) in Ancylomarina salipaludis.
